Organism: Helianthus annuus
Source: SunflowerCyc enzyme list, placed on PMN pathways by enzyme name (computationally predicted pathway/genome database)

Reaction steps:
1. UDP-N-acetyl-α-D-glucosamine + a (3R)-3-hydroxytetradecanoyl-[acp] => UDP-3-O-[(3R)-3-hydroxymyristoyl]-N-acetyl-α-D-glucosamine + a soluble [acyl-carrier protein] (EC 2.3.1.129)
   enzyme: UDP-N-acetylglucosamine acyltransferase, encoded by HanXRQChr12g0354751
2. UDP-3-O-[(3R)-3-hydroxymyristoyl]-N-acetyl-α-D-glucosamine + H2O => UDP-3-O-[(3R)-3-hydroxymyristoyl]-α-D-glucosamine + acetate (EC 3.5.1.108)
   enzyme: UDP-3-O-acyl-N-acetylglucosamine deacetylase, encoded by HanXRQChr15g0476731
3. a (3R)-3-hydroxytetradecanoyl-[acp] + UDP-3-O-[(3R)-3-hydroxymyristoyl]-α-D-glucosamine => UDP-2-N,3-O-bis[(3R)-3-hydroxytetradecanoyl]-α-D-glucosamine + a soluble [acyl-carrier protein] + H+ (EC 2.3.1.191)
   enzyme: UDP-3-O-(3-hydroxymyristoyl)glucosamine N-acyltransferase, encoded by HanXRQChr05g0130041
4. H2O + UDP-2-N,3-O-bis[(3R)-3-hydroxytetradecanoyl]-α-D-glucosamine => 2 H+ + lipid X (E. coli) + UMP (EC 3.6.1.54)
   no enzyme is linked to this step in the database
5. lipid X (E. coli) + UDP-2-N,3-O-bis[(3R)-3-hydroxytetradecanoyl]-α-D-glucosamine => lipid A disaccharide (E. coli) + UDP + H+ (EC 2.4.1.182)
   enzyme: lipid A disaccharide synthase, encoded by HanXRQChr14g0429271, HanXRQChr14g0429261
6. lipid A disaccharide (E. coli) + ATP => lipid IVA (E. coli) + ADP + H+ (EC 2.7.1.130)
   enzyme: tetraacyldisaccharide 4'-kinase, encoded by HanXRQChr03g0076401

Genes (6): HanXRQChr12g0354751, HanXRQChr15g0476731, HanXRQChr05g0130041, HanXRQChr14g0429271, HanXRQChr14g0429261, HanXRQChr03g0076401

Pathway name: lipid IVA biosynthesis

Identifier: NAGLIPASYN-PWY
Synonyms: lipid-A-precursor biosynthesis (E. coli)
Pathway class: Lipid IVA Biosynthesis
Linked pathways: UDP-N-acetyl-α-D-glucosamine -> UDP-N-acetyl-D-glucosamine biosynthesis I; lipid IVA (E. coli) -> Kdo transfer to lipid IVA I; a (3R)-3-hydroxytetradecanoyl-[acp] -> palmitate biosynthesis II (bacteria and plants)
Evidence in the reference record: experimental

Summary (from the reference record of this pathway):
Lipid A is a major cell envelop component of Gram-negative bacteria. There is no evidence of existence of lipid A in plants. However many gene homologous of the pathway have been identified from the Arabidopsis genome. It suggests that plants may use a similar pathway in synthesizing structural-similar compounds.
